MapMan bin: Protein degradation > peptide tagging > Related-to-Ubiquitin (RUB/NEDD8)-anchor modification (neddylation) > RUB activating E1 complex
Species: Ostreococcus lucimarinus
Database: MapMan bin assignment (Mercator4 X4, Ensembl Plants 39)
Identifier: 19.4.3.3
Parent bin: Protein degradation > peptide tagging > Related-to-Ubiquitin (RUB/NEDD8)-anchor modification (neddylation)
Child terms with annotated genes: Protein degradation > peptide tagging > Related-to-Ubiquitin (RUB/NEDD8)-anchor modification (neddylation) > RUB activating E1 complex > large component (ECR1) (1); Protein degradation > peptide tagging > Related-to-Ubiquitin (RUB/NEDD8)-anchor modification (neddylation) > RUB activating E1 complex > small component (AXR1/AXL) (1)

Protein degradation > peptide tagging > Related-to-Ubiquitin (RUB/NEDD8)-anchor modification (neddylation) > RUB activating E1 complex > large component (ECR1) (1):
OSTLU_30829

Protein degradation > peptide tagging > Related-to-Ubiquitin (RUB/NEDD8)-anchor modification (neddylation) > RUB activating E1 complex > small component (AXR1/AXL) (1):
- OSTLU_13599 (predicted protein)
